MapMan bin: Vesicle trafficking > post-Golgi trafficking > vesicle tethering > Golgin-mediated tethering > golgin (GC6)
Species: Utricularia gibba
Database: MapMan bin assignment (PLAZA 5.0)
Identifier: 22.3.4.10.7
Parent bin: Vesicle trafficking > post-Golgi trafficking > vesicle tethering > Golgin-mediated tethering

Genes assigned to this bin (1):
- unitig_61.g26360
